A KEGG organism pathway
Organism: Tunturiibacter gelidiferens (Prokaryotes > Bacteria > Acidobacteriota > Tunturiibacter)
Derived from the reference map by orthology, which does not show that the pathway is active here.
Only part of this genome's gene assignments is listed here.

Reaction sequence 1 (genes listed for only part of it):
(1) L-Aspartate => Iminoaspartate. L-Aspartate + Oxygen <=> Iminoaspartate + Hydrogen peroxide (R00481, EC 1.4.3.16). Catalysed by L-aspartate oxidase: nadB (RBB81_10910).
(2) Iminoaspartate => Quinolinate. Quinolinate + 2 H2O + Orthophosphate <=> Iminoaspartate + Glycerone phosphate (R04292, EC 2.5.1.72). Catalysed by quinolinate synthase: nadA (RBB81_10950).
(3) Quinolinate => Nicotinate D-ribonucleotide. Nicotinate D-ribonucleotide + Diphosphate + CO2 <=> Quinolinate + 5-Phospho-alpha-D-ribose 1-diphosphate (R03348, EC 2.4.2.19). Catalysed by nicotinate-nucleotide pyrophosphorylase (carboxylating): nadC (RBB81_02500).
(4) Nicotinate D-ribonucleotide <=> Deamino-NAD+. ATP + Nicotinate D-ribonucleotide <=> Diphosphate + Deamino-NAD+ (R03005, EC 2.7.7.18). Catalysed by nicotinate-nucleotide adenylyltransferase: nadD (RBB81_04600).
(5) Deamino-NAD+ => NAD+. Reaction R00189 or R00257.

Further reactions:
* Nicotinate D-ribonucleotide <=> Nicotinate. Nicotinate D-ribonucleotide + Diphosphate + ADP + Orthophosphate <=> Nicotinate + 5-Phospho-alpha-D-ribose 1-diphosphate + ATP + H2O + H+ (R01724, EC 6.3.4.21). Catalysed by nicotinate phosphoribosyltransferase: pncB (RBB81_18500).
* Deamino-NAD+ => Nicotinate D-ribonucleotide. Deamino-NAD+ + H2O <=> AMP + Nicotinate D-ribonucleotide (R03004, EC 3.6.1.9). Catalysed by nucleoside triphosphate diphosphatase: mazG (RBB81_12085).
* Nicotinamide => Nicotinate. Nicotinamide + H2O <=> Nicotinate + Ammonia (R01268, EC 3.5.1.19). Catalysed by nicotinamidase/pyrazinamidase: pncA (RBB81_19800).
* NAD+ => Nicotinamide D-ribonucleotide. NAD+ + H2O <=> AMP + Nicotinamide D-ribonucleotide (R00103, EC 3.6.1.9). Catalysed by nucleoside triphosphate diphosphatase: mazG.
* Nicotinamide D-ribonucleotide <=> NAD+. ATP + Nicotinamide D-ribonucleotide <=> Diphosphate + NAD+ (R00137, EC 2.7.7.18). Catalysed by nicotinate-nucleotide adenylyltransferase: nadD.
* NAD+ <=> NADP+. NADPH + NAD+ <=> NADP+ + NADH (R00112, EC 1.6.1.1). Catalysed by NAD(P) transhydrogenase: sthA (RBB81_06220).

Name of this pathway: Nicotinate and nicotinamide metabolism - Tunturiibacter gelidiferens
KEGG pathway tgi00760
Class: Metabolism > Metabolism of cofactors and vitamins
